A KEGG organism pathway
Organism: Halomonas sp. R57-5 (Prokaryotes > Bacteria > other Gammaproteobacteria > Halomonas)
Genes are placed on KEGG's reference pathway by orthology. The organism may not use every step.

[Interactions and regulation (reference wiring, genes placed by orthology)]
- UDPMurNAc(oyl-L-Ala-D-gamma-Glu-L-Lys-D-Ala-D-Ala) inhibits HALO4342 [ampR].
- HALO4342 [ampR] represses expression of HALO4343 [ampC].
- HALO3420 [nalD]/HALO0739 [nalD] represses expression of HALO3424 [acrA]/HALO1812 [acrA]/HALO1839 [acrA] and HALO3423 [acrB]/HALO1811 [acrB].
- HALO3766 [adeS] indirectly activates HALO3764 [adeA] and HALO3763 [adeB].
- HALO4343 [ampC] inhibits beta-Lactam antibiotics.
- beta-Lactam antibiotics inhibits HALO3852 [mrcA], HALO2132 [mrdA], HALO2931 [ftsI] and the complex of HALO3423 [acrB]/HALO1811 [acrB]/HALO3763 [adeB] + HALO3424 [acrA] group (HALO3424 [acrA], HALO1812 [acrA], HALO1839 [acrA], HALO3764 [adeA]) + HALO3425 [tolC].
- beta-Lactam antibiotics indirectly activates HALO2760 [ampG] and HALO4101 [oppA] group (HALO4101 [oppA], HALO4102 [oppB], HALO4103 [oppC], HALO4104 [oppF]).
- HALO4101 [oppA] group indirectly activates HALO2249 [nagZ].
- HALO2760 [ampG] indirectly activates HALO2249 [nagZ].
- HALO2249 [nagZ] indirectly inhibits HALO4342 [ampR].
- HALO0878 [penP] inhibits beta-Lactam antibiotics.
- HALO3765 [adeR] indirectly activates HALO3764 [adeA] and HALO3763 [adeB].

[Genes]
- HALO2760: Major facilitator superfamily transporter [K08218]
- HALO2249: Beta-hexosaminidase [K01207; EC 3.2.1.52]
- HALO4342: HTH-type transcriptional activator AmpR [K17850]
- HALO4343: Beta-lactamase [K01467; EC 3.5.2.6]
- HALO4101: Extracellular solute-binding protein [K15580]
- HALO4102: ABC transporter permease [K15581]
- HALO4103: Binding-protein-dependent transport systems inner membrane component [K15582]
- HALO4104: ABC transporter ATP-binding protein [K10823, K15583]
- HALO0878: Beta-lactamase BRO-1 [K17836; EC 3.5.2.6]
- HALO3420: HTH-type transcriptional repressor BepR [K18135]
- HALO0739: TetR family transcriptional regulator [K18135]
- HALO3424: Multidrug resistance protein mexA [K03585]
- HALO1812: Secretion protein HlyD [K03585]
- HALO1839: Secretion protein HlyD [K03585]
- HALO3423: Efflux pump membrane transporter BepE [K18138]
- HALO1811: Putative uncharacterized protein [K18138]
- HALO3766: Two-component sensor histidine kinase [K18143; EC 2.7.13.3]
- HALO3765: Sensory transduction protein regX3 [K18144]
- HALO3764: Secretion protein HlyD [K18145]
- HALO3763: Hydrophobe/amphiphile efflux-1 HAE1 [K18146]
- HALO3425: Type I secretion outer membrane protein, TolC [K12340]
- HALO3293: outer membrane factor, OMF family [K03287]
- HALO3852: Penicillin-binding protein 1A [K05366; EC 2.4.99.28, 3.4.16.4]
- HALO2132: Penicillin-binding protein 2 [K05515; EC 3.4.16.4]
- HALO2931: Peptidoglycan synthase FtsI [K03587; EC 3.4.16.4]

The pathway described above: beta-Lactam resistance - Halomonas sp. R57-5
KEGG pathway ham01501
Class: Human Diseases > Drug resistance: antimicrobial

The beta-lactam antibiotics are the most widely used group of antibiotics, which exert their effect by interfering with the structural crosslinking of peptidoglycans in bacterial cell walls. Over the past decades, a rapid increase in the number of beta-lactam-resistant clinical isolates is observed. Bacterial resistance to beta-lactam antibiotics can be achieved by any of the following strategies: producing inactivating enzymes called beta-lactamases, altering the beta-lactam targets of penicillin-binding proteins (PBPs), reducing transport of beta-lactams into the periplasmic space via changes in porins, and using the mechanisms for exclusion of beta-lactams by way of efflux pumps. Resistance may result from intrinsic properties of organisms, through gene mutations, and through plasmid- and transposon-specified genes.

[Modules complete in this genome]
- Multidrug resistance, efflux pump AdeABC (M00649)
